Organism: Streptomyces silvensis. Proteins placed by automatic annotation (unreviewed entries).

Sub-pathway: L-methionine from S-methyl-5-thio-alpha-D-ribose 1-phosphate
Step 1 of 6: S-methyl-5-thioribose-1-phosphate isomerase (EC 5.3.1.23). Genes: mtnA (AT728_39460, A0A0W7WSZ7)
  5-(methylsulfanyl)-alpha-D-ribose 1-phosphate = 5-(methylsulfanyl)-D-ribulose 1-phosphate [RHEA:19989]

Pathway: L-methionine biosynthesis via salvage pathway (amino-acid biosynthesis) in Streptomyces silvensis.
